Gut microbiome atlas model msp_1983: Starch and sucrose metabolism
Organism: unclassified Prevotella (metagenomic species pangenome msp_1983)
14 reactions.
The model file names no subsystems; reactions are grouped by the subsystem or pathway that their identifiers have in BiGG, VMH, KEGG or MetaCyc, so a group may be only a fragment of its pathway.

- H2O + CELB => 2 beta-D-Glucose in the cytosol. beta-D-Glucoside glucohydrolase (EC 3.2.1.21), no gene assigned.
- H2O + CELB => 2 D-Glucose in the cytosol. 1,4-beta-D-Glucan glucohydrolase (EC 3.2.1.74, 3.2.1.21), no gene assigned.
- Maltose + Amylotriose <=> D-Glucose + Maltotetraose in the cytosol. Amylomaltase (maltotriose) (EC 2.4.1.25), no gene assigned.
- Maltose + Maltotetraose <=> D-Glucose + Maltopentaose in the cytosol. Amylomaltase (maltotetraose) (EC 2.4.1.25), no gene assigned.
- Maltose + Maltopentaose <=> D-Glucose + Maltohexaose in the cytosol. Amylomaltase (maltopentaose) (EC 2.4.1.25), no gene assigned.
- H+ + UDPglucuronate <=> CO2 + UDP-xylose in the cytosol. UDP-D-glucuronate carboxy-lyase (EC 4.1.1.35), no gene assigned.
- beta-D-Glucose 1-phosphate <=> beta-D-Glucose 6-phosphate in the cytosol. beta-D-Glucose 1-phosphate 1,6-phosphomutase (EC 5.4.2.6), no gene assigned.
- H2O + Starch => D-Glucose + Amylose in the cytosol. Dextrin 6-alpha-D-glucanohydrolase (EC 3.2.1.33), no gene assigned.
- Phosphate + H+ + Starch <=> Glucose-1-phosphate + Amylose in the cytosol. 1,4-alpha-D-Glucan:orthophosphate alpha-D-glucosyltransferase (EC 2.4.1.1), no gene assigned.
- ATP + Glucose-1-phosphate <=> PPi + ADPglucose in the cytosol. ATP:alpha-D-glucose-1-phosphate adenyltransferase (EC 2.7.7.27), no gene assigned.
- CTP + Glucose-1-phosphate <=> PPi + CDP-glucose in the cytosol. CTP:D-glucose-1-phosphate cytidylyltransferase (EC 2.7.7.33), no gene assigned.
- H2O + D-Glucoside => D-Glucose + ROH in the cytosol. D-Glucoside glucohydrolase (EC 3.2.1.21), no gene assigned.
- Starch => 4 D-Glucose + Maltose in the cytosol. 1,4-alpha-D-Glucan maltohydrolase (EC 3.2.1.2), no gene assigned.
- H2O + Maltose => 2 D-Glucose in the cytosol. alpha-D-Glucoside glucohydrolase (EC 3.2.1.20), no gene assigned.